MapMan bin: Protein biosynthesis > organelle machinery > plastidial ribosome biogenesis > large ribosomal subunit proteome > component uL1c
Species: Spirodela polyrhiza
Database: MapMan bin assignment (MapMan store resource 545)
Identifier: 17.6.2.2.1
Parent bin: Protein biosynthesis > organelle machinery > plastidial ribosome biogenesis > large ribosomal subunit proteome

Genes assigned to this bin (1):
- spipo22g0002200
